Transport, Inner Membrane in Agromyces subbeticus DSM 16689
Subsystem of EMBL GEMs Agromyces subbeticus DSM 16689, a genome-scale metabolic model of Agromyces subbeticus DSM 16689. It holds 99 reactions and 70 genes.
The model file names no subsystems; reactions are grouped by the subsystem or pathway that their identifiers have in BiGG, VMH, KEGG or MetaCyc, so a group may be only a fragment of its pathway.

1. 1,2 diacylglycerol transport via flipping (periplasm to cytoplasm, n-C12:0)
   1,2-Diacyl-sn-glycerol (didodecanoyl, n-C12:0) [periplasm] → 1,2-Diacyl-sn-glycerol (didodecanoyl, n-C12:0) [cytosol]

2. 1,2 diacylglycerol transport via flipping (periplasm to cytoplasm, n-C14:0)
   1,2-Diacyl-sn-glycerol (ditetradecanoyl, n-C14:0) [periplasm] → 1,2-Diacyl-sn-glycerol (ditetradecanoyl, n-C14:0) [cytosol]

3. 1,2 diacylglycerol transport via flipping (periplasm to cytoplasm, n-C14:1)
   1,2-Diacyl-sn-glycerol (ditetradec-7-enoyl, n-C14:1) [periplasm] → 1,2-Diacyl-sn-glycerol (ditetradec-7-enoyl, n-C14:1) [cytosol]

4. 1,2 diacylglycerol transport via flipping (periplasm to cytoplasm, n-C16:0)
   1,2-Diacyl-sn-glycerol (dihexadecanoyl, n-C16:0) [periplasm] → 1,2-Diacyl-sn-glycerol (dihexadecanoyl, n-C16:0) [cytosol]

5. 1,2 diacylglycerol transport via flipping (periplasm to cytoplasm, n-C16:1)
   1,2-Diacyl-sn-glycerol (dihexadec-9-enoyl, n-C16:1) [periplasm] → 1,2-Diacyl-sn-glycerol (dihexadec-9-enoyl, n-C16:1) [cytosol]

6. 1,2 diacylglycerol transport via flipping (periplasm to cytoplasm, n-C18:1)
   1,2-Diacyl-sn-glycerol (dioctadec-11-enoyl, n-C18:1) [periplasm] → 1,2-Diacyl-sn-glycerol (dioctadec-11-enoyl, n-C18:1) [cytosol]

7. (R)-Propane-1,2-diol facilitated transport (periplasm)
   (R)-Propane-1,2-diol [periplasm] ⇌ (R)-Propane-1,2-diol [cytosol]

8. 2-Acyl-sn-glycero-3-phosphoethanolamine (n-C12:0) transporter via facilitated diffusion (periplasm)
   2-Acyl-sn-glycero-3-phosphoethanolamine (n-C12:0) [periplasm] → 2-Acyl-sn-glycero-3-phosphoethanolamine (n-C12:0) [cytosol]

9. 2-Acyl-sn-glycero-3-phosphoethanolamine (n-C14:0) transporter via facilitated diffusion (periplasm)
   2-Acyl-sn-glycero-3-phosphoethanolamine (n-C14:0) [periplasm] → 2-Acyl-sn-glycero-3-phosphoethanolamine (n-C14:0) [cytosol]

10. 2-Acyl-sn-glycero-3-phosphoethanolamine (n-C14:1) transporter via facilitated diffusion (periplasm)
   2-Acyl-sn-glycero-3-phosphoethanolamine (n-C14:1) [periplasm] → 2-Acyl-sn-glycero-3-phosphoethanolamine (n-C14:1) [cytosol]

11. 2-Acyl-sn-glycero-3-phosphoethanolamine (n-C16:0) transporter via facilitated diffusion (periplasm)
   2-Acyl-sn-glycero-3-phosphoethanolamine (n-C16:0) [periplasm] → 2-Acyl-sn-glycero-3-phosphoethanolamine (n-C16:0) [cytosol]

12. 2-Acyl-sn-glycero-3-phosphoethanolamine (n-C16:1) transporter via facilitated diffusion (periplasm)
   2-Acyl-sn-glycero-3-phosphoethanolamine (n-C16:1) [periplasm] → 2-Acyl-sn-glycero-3-phosphoethanolamine (n-C16:1) [cytosol]

13. 2-Acyl-sn-glycero-3-phosphoethanolamine (n-C18:0) transporter via facilitated diffusion (periplasm)
   2-Acyl-sn-glycero-3-phosphoethanolamine (n-C18:0) [periplasm] → 2-Acyl-sn-glycero-3-phosphoethanolamine (n-C18:0) [cytosol]

14. 2-Acyl-sn-glycero-3-phosphoethanolamine (n-C18:1) transporter via facilitated diffusion (periplasm)
   2-Acyl-sn-glycero-3-phosphoethanolamine (n-C18:1) [periplasm] → 2-Acyl-sn-glycero-3-phosphoethanolamine (n-C18:1) [cytosol]

15. 2-Acyl-sn-glycero-3-phosphoglycerol (n-C18:0) transporter via facilitated diffusion (periplasm)
   2-Acyl-sn-glycero-3-phosphoglycerol (n-C18:0) [periplasm] → 2-Acyl-sn-glycero-3-phosphoglycerol (n-C18:0) [cytosol]

16. 2DHGLCNkt tpp
   H+ [periplasm] + 2-Dehydro-D-gluconate [periplasm] → H+ [cytosol] + 2-Dehydro-D-gluconate [cytosol]

17. 4 hydroxyphenylacetate transport in via proton symport periplasm
   H+ [periplasm] + 4-Hydroxyphenylacetate [periplasm] → H+ [cytosol] + 4-Hydroxyphenylacetate [cytosol]
   Genes: WP_084511781.1 or WP_084512436.1

18. 4-hydroxy-L-threonine transport
   H+ [periplasm] + 4-Hydroxy-L-threonine [periplasm] ⇌ 4-Hydroxy-L-threonine [cytosol] + H+ [cytosol]

19. Na+/Acetate symport (periplasm)
   Acetate [periplasm] + Sodium [periplasm] ⇌ Acetate [cytosol] + Sodium [cytosol]
   Genes: WP_022892774.1

20. Adenine transport via proton symport (reversible) (periplasm)
   Adenine [periplasm] + H+ [periplasm] ⇌ Adenine [cytosol] + H+ [cytosol]
   Genes: WP_022893040.1

21. Adenosine transport in via proton symport (periplasm)
   Adenosine [periplasm] + H+ [periplasm] ⇌ Adenosine [cytosol] + H+ [cytosol]

22. D-alanyl-D-alanine (DalaDala) transport via ABC system (periplasm)
   ATP [cytosol] + H2O [cytosol] + D-Alanyl-D-alanine [periplasm] → ADP [cytosol] + D-Alanyl-D-alanine [cytosol] + H+ [cytosol] + Phosphate [cytosol]
   Genes: (WP_022891277.1 and WP_022892223.1 and WP_022893275.1 and WP_022893936.1 and WP_022894415.1) or (WP_022892223.1 and WP_022893275.1 and WP_022893276.1 and WP_022893936.1 and WP_026482347.1) or (WP_022892223.1 and WP_022893275.1 and WP_022893936.1 and WP_022894415.1 and WP_026482347.1)

23. L-asparate transport via proton symport (3 H) (periplasm)
   L-Aspartate [periplasm] + 3 H+ [periplasm] → L-Aspartate [cytosol] + 3 H+ [cytosol]
   Genes: WP_022892808.1

24. Butanesulfonate transport via ABC system (periplasm)
   ATP [cytosol] + H2O [cytosol] + Butanesulfonate [periplasm] → ADP [cytosol] + Butanesulfonate [cytosol] + H+ [cytosol] + Phosphate [cytosol]
   Genes: WP_022892840.1 and WP_022894083.1 and WP_022894085.1

25. Butyrate transport via proton symport, reversible (periplasm)
   Butyrate (n-C4:0) [periplasm] + H+ [periplasm] ⇌ Butyrate (n-C4:0) [cytosol] + H+ [cytosol]

26. Cellobiose transport via PEPPyr PTS
   Phosphoenolpyruvate [cytosol] + Cellobiose [extracellular space] → Pyruvate [cytosol] + 6pgg c [cytosol]

27. L-Cysteinylglycine (Cys-Gly) transport via ABC system (periplasm)
   ATP [cytosol] + H2O [cytosol] + Cys-Gly [periplasm] → ADP [cytosol] + Cys-Gly [cytosol] + H+ [cytosol] + Phosphate [cytosol]
   Genes: (WP_022891277.1 and WP_022892223.1 and WP_022893275.1 and WP_022893936.1 and WP_022894415.1) or (WP_022892223.1 and WP_022893275.1 and WP_022893276.1 and WP_022893936.1 and WP_026482347.1) or (WP_022892223.1 and WP_022893275.1 and WP_022893936.1 and WP_022894415.1 and WP_026482347.1)

28. L-cysteine export via facilitated transport
   L-Cysteine [cytosol] → L-Cysteine [periplasm]
   Genes: WP_022891725.1 or WP_040424369.1

29. Cytidine transport in via proton symport (periplasm)
   Cytidine [periplasm] + H+ [periplasm] ⇌ Cytidine [cytosol] + H+ [cytosol]

30. D-arabinose transport via proton antiport (periplasm)
   H+ [periplasm] + D Arabinose [cytosol] → H+ [cytosol] + D Arabinose [periplasm]
   Genes: WP_022891281.1 or WP_022892747.1

31. Deoxycytidine transport in via proton symport (periplasm)
   Deoxycytidine [periplasm] + H+ [periplasm] → Deoxycytidine [cytosol] + H+ [cytosol]

32. Fatty-acid--CoA ligase (butanoate transport via vectoral Co-A coupling)
   ATP [cytosol] + CoA [cytosol] + Butyrate (n-C4:0) [periplasm] + H+ [periplasm] → AMP [cytosol] + Butanoyl-CoA [cytosol] + H+ [cytosol] + Diphosphate [cytosol]
   Genes: WP_022892288.1

33. Iron (III) transport via ABC system (GTP) (periplasm)
   GTP [cytosol] + H2O [cytosol] + Fe3+ [periplasm] → Fe3+ [cytosol] + GDP [cytosol] + H+ [cytosol] + Phosphate [cytosol]
   Genes: WP_022892060.1

34. Fumarate transport via proton symport (3 H) (periplasm)
   Fumarate [periplasm] + 3 H+ [periplasm] → Fumarate [cytosol] + 3 H+ [cytosol]
   Genes: WP_022892808.1

35. Succinate:fumarate antiporter (periplasm)
   Succinate [cytosol] + Fumarate [periplasm] ⇌ Fumarate [cytosol] + Succinate [periplasm]
   Genes: WP_022892808.1

36. Succintate transport via proton symport (3 H) (periplasm)
   3 H+ [periplasm] + Succinate [periplasm] → 3 H+ [cytosol] + Succinate [cytosol]
   Genes: WP_022892808.1

37. Sn-glycerol-3-phosphoglycerol transport via ABC system (periplasm)
   ATP [cytosol] + H2O [cytosol] + Glycerophosphoglycerol [periplasm] → ADP [cytosol] + Glycerophosphoglycerol [cytosol] + H+ [cytosol] + Phosphate [cytosol]

38. D-galactose transport via ABC system (periplasm), EC 3.6.3.17
   ATP [cytosol] + H2O [cytosol] + D-Galactose [periplasm] → ADP [cytosol] + D-Galactose [cytosol] + H+ [cytosol] + Phosphate [cytosol]
   Genes: (WP_022891366.1 and WP_022891367.1 and WP_022891368.1 and WP_022891369.1) or (WP_022891366.1 and WP_022891368.1 and WP_022891369.1 and WP_022894420.1)

39. D-galactose transport in via proton symport (periplasm)
   D-Galactose [periplasm] + H+ [periplasm] → D-Galactose [cytosol] + H+ [cytosol]
   Genes: WP_022891715.1

40. D-glucose transport in via proton symport (periplasm)
   D-Glucose [periplasm] + H+ [periplasm] → D-Glucose [cytosol] + H+ [cytosol]
   Genes: WP_022891715.1

41. Na+/glutamate symport (periplasm)
   L-Glutamate [periplasm] + Sodium [periplasm] → L-Glutamate [cytosol] + Sodium [cytosol]

42. Glycolate transport via sodium symport (periplasm)
   Glycolate [periplasm] + Sodium [periplasm] → Glycolate [cytosol] + Sodium [cytosol]
   Genes: WP_022892774.1

43. Glycerol transport via channel (periplasm)
   Glycerol [cytosol] ⇌ Glycerol [periplasm]
   Genes: none (spontaneous)

44. H2O transport via diffusion (periplasm)
   H2O [periplasm] ⇌ H2O [cytosol]
   Genes: WP_022893590.1 (can also be spontaneous)

45. Hexanoate transport via proton symport, reversible (periplasm)
   H+ [periplasm] + Hexanoate (n-C6:0) [periplasm] ⇌ H+ [cytosol] + Hexanoate (n-C6:0) [cytosol]

46. Inosine transport in via proton symport (periplasm)
   H+ [periplasm] + Inosine [periplasm] ⇌ H+ [cytosol] + Inosine [cytosol]

47. Lactose transport via proton aniport (periplasm)
   Lactose [cytosol] + H+ [periplasm] → H+ [cytosol] + Lactose [periplasm]
   Genes: WP_022892747.1

48. L-leucine transport via ABC system (periplasm)
   ATP [cytosol] + H2O [cytosol] + L-Leucine [periplasm] → ADP [cytosol] + H+ [cytosol] + L-Leucine [cytosol] + Phosphate [cytosol]
   Genes: WP_022893831.1 and WP_026482332.1 and WP_026482333.1 and WP_026482334.1 and WP_051159329.1

49. Malate transport via proton symport (3 H) (periplasm)
   3 H+ [periplasm] + L-Malate [periplasm] → 3 H+ [cytosol] + L-Malate [cytosol]
   Genes: WP_022892808.1

50. Manganese (Mn+2) transport in via proton symport (periplasm)
   H+ [periplasm] + Mn2+ [periplasm] → H+ [cytosol] + Mn2+ [cytosol]
   Genes: WP_022892793.1 and WP_022892794.1 and WP_022892795.1

51. Methanesulfonate transport via ABC system (periplasm)
   ATP [cytosol] + H2O [cytosol] + Methanesulfonate [periplasm] → ADP [cytosol] + H+ [cytosol] + Methanesulfonate [cytosol] + Phosphate [cytosol]
   Genes: (WP_022892840.1 and WP_022894083.1 and WP_022894085.1) or (WP_022892867.1 and WP_022892868.1 and WP_022892869.1)

52. Phosphatidate transport via ABC system (n-C16:0, periplasm)
   ATP [cytosol] + H2O [cytosol] + 1,2-dihexadecanoyl-sn-glycerol 3-phosphate [cytosol] → ADP [cytosol] + H+ [cytosol] + Phosphate [cytosol] + 1,2-dihexadecanoyl-sn-glycerol 3-phosphate [periplasm]
   Genes: WP_022893796.1 or WP_084511901.1

53. Phenylacetaldehyde reversible transport via proton symport (periplasm)
   H+ [periplasm] + Phenylacetaldehyde [periplasm] ⇌ H+ [cytosol] + Phenylacetaldehyde [cytosol]

54. Phenylacetic acid transport via sodium symport MSF
   Sodium [periplasm] + Phenylacetic acid [periplasm] ⇌ Sodium [cytosol] + Phenylacetic acid [cytosol]

55. Phosphatidylethanolamine transport via ABC system (n-C12:0, periplasm)
   ATP [cytosol] + H2O [cytosol] + Phosphatidylethanolamine (didodecanoyl, n-C12:0) [cytosol] → ADP [cytosol] + H+ [cytosol] + Phosphate [cytosol] + Phosphatidylethanolamine (didodecanoyl, n-C12:0) [periplasm]
   Genes: WP_022893796.1 or WP_084511901.1

56. Phosphatidylethanolamine transport via ABC system (n-C14:0, periplasm)
   ATP [cytosol] + H2O [cytosol] + Phosphatidylethanolamine (ditetradecanoyl, n-C14:0) [cytosol] → ADP [cytosol] + H+ [cytosol] + Phosphate [cytosol] + Phosphatidylethanolamine (ditetradecanoyl, n-C14:0) [periplasm]
   Genes: WP_022893796.1 or WP_084511901.1

57. Phosphatidylethanolamine transport via ABC system (n-C14:1, periplasm)
   ATP [cytosol] + H2O [cytosol] + Phosphatidylethanolamine (ditetradec-7-enoyl, n-C14:1) [cytosol] → ADP [cytosol] + H+ [cytosol] + Phosphate [cytosol] + Phosphatidylethanolamine (ditetradec-7-enoyl, n-C14:1) [periplasm]
   Genes: WP_022893796.1 or WP_084511901.1

58. Phosphatidylethanolamine transport via ABC system (n-C16:0, periplasm)
   ATP [cytosol] + H2O [cytosol] + Phosphatidylethanolamine (dihexadecanoyl, n-C16:0) [cytosol] → ADP [cytosol] + H+ [cytosol] + Phosphate [cytosol] + Phosphatidylethanolamine (dihexadecanoyl, n-C16:0) [periplasm]
   Genes: WP_022893796.1 or WP_084511901.1

59. Phosphatidylethanolamine transport via ABC system (n-C16:1, periplasm)
   ATP [cytosol] + H2O [cytosol] + Phosphatidylethanolamine (dihexadec-9enoyl, n-C16:1) [cytosol] → ADP [cytosol] + H+ [cytosol] + Phosphate [cytosol] + Phosphatidylethanolamine (dihexadec-9enoyl, n-C16:1) [periplasm]
   Genes: WP_022893796.1 or WP_084511901.1

60. Phosphatidylethanolamine transport via ABC system (n-C18:0, periplasm)
   ATP [cytosol] + H2O [cytosol] + Phosphatidylethanolamine (dioctadecanoyl, n-C18:0) [cytosol] → ADP [cytosol] + H+ [cytosol] + Phosphate [cytosol] + Phosphatidylethanolamine (dioctadecanoyl, n-C18:0) [periplasm]
   Genes: WP_022893796.1 or WP_084511901.1

61. Phosphatidylethanolamine transport via ABC system (n-C18:1, periplasm)
   ATP [cytosol] + H2O [cytosol] + Phosphatidylethanolamine (dioctadec-11-enoyl, n-C18:1) [cytosol] → ADP [cytosol] + H+ [cytosol] + Phosphate [cytosol] + Phosphatidylethanolamine (dioctadec-11-enoyl, n-C18:1) [periplasm]
   Genes: WP_022893796.1 or WP_084511901.1

62. Phosphatidylglycerol transport via ABC system (n-C12:0, periplasm)
   ATP [cytosol] + H2O [cytosol] + Phosphatidylglycerol (didodecanoyl, n-C12:0) [cytosol] → ADP [cytosol] + H+ [cytosol] + Phosphate [cytosol] + Phosphatidylglycerol (didodecanoyl, n-C12:0) [periplasm]
   Genes: WP_022893796.1 or WP_084511901.1

63. Phosphatidylglycerol transport via ABC system (n-C14:0, periplasm)
   ATP [cytosol] + H2O [cytosol] + Phosphatidylglycerol (ditetradecanoyl, n-C14:0) [cytosol] → ADP [cytosol] + H+ [cytosol] + Phosphate [cytosol] + Phosphatidylglycerol (ditetradecanoyl, n-C14:0) [periplasm]
   Genes: WP_022893796.1 or WP_084511901.1

64. Phosphatidylglycerol transport via ABC system (n-C14:1, periplasm)
   ATP [cytosol] + H2O [cytosol] + Phosphatidylglycerol (ditetradec-7-enoyl, n-C14:1) [cytosol] → ADP [cytosol] + H+ [cytosol] + Phosphate [cytosol] + Phosphatidylglycerol (ditetradec-7-enoyl, n-C14:1) [periplasm]
   Genes: WP_022893796.1 or WP_084511901.1

65. Phosphatidylglycerol transport via ABC system (n-C16:0, periplasm)
   ATP [cytosol] + H2O [cytosol] + Phosphatidylglycerol (dihexadecanoyl, n-C16:0) [cytosol] → ADP [cytosol] + H+ [cytosol] + Phosphate [cytosol] + Phosphatidylglycerol (dihexadecanoyl, n-C16:0) [periplasm]
   Genes: WP_022893796.1 or WP_084511901.1

66. Phosphatidylglycerol transport via ABC system (n-C16:1, periplasm)
   ATP [cytosol] + H2O [cytosol] + Phosphatidylglycerol (dihexadec-9-enoyl, n-C16:1) [cytosol] → ADP [cytosol] + H+ [cytosol] + Phosphate [cytosol] + Phosphatidylglycerol (dihexadec-9-enoyl, n-C16:1) [periplasm]
   Genes: WP_022893796.1 or WP_084511901.1

67. Phosphatidylglycerol transport via ABC system (n-C18:0, periplasm)
   ATP [cytosol] + H2O [cytosol] + Phosphatidylglycerol (dioctadecanoyl, n-C18:0) [cytosol] → ADP [cytosol] + H+ [cytosol] + Phosphate [cytosol] + Phosphatidylglycerol (dioctadecanoyl, n-C18:0) [periplasm]
   Genes: WP_022893796.1 or WP_084511901.1

68. Phosphatidylglycerol transport via ABC system (n-C18:1, periplasm)
   ATP [cytosol] + H2O [cytosol] + Phosphatidylglycerol (dioctadec-11-enoyl, n-C18:1) [cytosol] → ADP [cytosol] + H+ [cytosol] + Phosphate [cytosol] + Phosphatidylglycerol (dioctadec-11-enoyl, n-C18:1) [periplasm]
   Genes: WP_022893796.1 or WP_084511901.1

69. Phosphatidylglycerophosphate transport via ABC system (n-C16:0, periplasm)
   ATP [cytosol] + H2O [cytosol] + Phosphatidylglycerophosphate (dihexadecanoyl, n-C16:0) [cytosol] → ADP [cytosol] + H+ [cytosol] + Phosphate [cytosol] + Phosphatidylglycerophosphate (dihexadecanoyl, n-C16:0) [periplasm]
   Genes: WP_022893796.1 or WP_084511901.1

70. Protoheme transport via ABC system (periplasm), EC 3.6.3.41
   ATP [cytosol] + H2O [cytosol] + Protoheme [cytosol] → ADP [cytosol] + H+ [cytosol] + Phosphate [cytosol] + Protoheme [periplasm]

71. L-proline transport via ABC system (periplasm)
   ATP [cytosol] + H2O [cytosol] + L-Proline [periplasm] → ADP [cytosol] + H+ [cytosol] + Phosphate [cytosol] + L-Proline [cytosol]
   Genes: WP_022893831.1 and WP_026482332.1 and WP_026482333.1 and WP_026482334.1 and WP_051159329.1

72. L-proline reversible transport via proton symport (periplasm)
   H+ [periplasm] + L-Proline [periplasm] ⇌ H+ [cytosol] + L-Proline [cytosol]
   Genes: WP_084511800.1

73. L-Prolinylglycine (Pro-Gly) transport via ABC system (periplasm)
   ATP [cytosol] + H2O [cytosol] + L-Prolinylglycine [periplasm] → ADP [cytosol] + H+ [cytosol] + Phosphate [cytosol] + L-Prolinylglycine [cytosol]
   Genes: (WP_022891277.1 and WP_022892223.1 and WP_022893275.1 and WP_022893936.1 and WP_022894415.1) or (WP_022892223.1 and WP_022893275.1 and WP_022893276.1 and WP_022893936.1 and WP_026482347.1) or (WP_022892223.1 and WP_022893275.1 and WP_022893936.1 and WP_022894415.1 and WP_026482347.1)

74. Psicoselysine transport via proton symport (periplasm)
   H+ [periplasm] + Psicoselysine [periplasm] → H+ [cytosol] + Psicoselysine [cytosol]

75. Putrescine transport via ABC system (periplasm), EC 3.6.3.31
   ATP [cytosol] + H2O [cytosol] + Putrescine [periplasm] → ADP [cytosol] + H+ [cytosol] + Phosphate [cytosol] + Putrescine [cytosol]
   Genes: WP_084511753.1 or (WP_022891137.1 and WP_022891138.1 and WP_022891139.1 and WP_084511825.1) or (WP_022891505.1 and WP_022893115.1 and WP_026481820.1 and WP_040423476.1) or (WP_022893115.1 and WP_026481820.1 and WP_040423476.1 and WP_040424543.1) or (WP_026481820.1 and WP_040423476.1 and WP_040424543.1 and WP_084511825.1)

76. Putrescine transport in via proton symport
   H+ [periplasm] + Putrescine [periplasm] → H+ [cytosol] + Putrescine [cytosol]
   Genes: WP_022894540.1

77. D-ribose transport via ABC system (periplasm), EC 3.6.3.17
   ATP [cytosol] + H2O [cytosol] + D-Ribose [periplasm] → ADP [cytosol] + H+ [cytosol] + Phosphate [cytosol] + D-Ribose [cytosol]
   Genes: WP_022893514.1 or (WP_022891366.1 and WP_022891367.1 and WP_022891368.1) or (WP_022891366.1 and WP_022891367.1 and WP_022891368.1 and WP_022891369.1) or (WP_022891366.1 and WP_022891368.1 and WP_022891369.1 and WP_022894420.1)

78. Salmochelin S4 transport via ABC system periplasm
   ATP [cytosol] + H2O [cytosol] + Salmochelin-S4 [cytosol] → ADP [cytosol] + H+ [cytosol] + Phosphate [cytosol] + Salmochelin-S4 [periplasm]
   Genes: WP_022894156.1

79. Salicin transport via PEPPyr  periplasm
   Phosphoenolpyruvate [cytosol] + Salicin [periplasm] → Pyruvate [cytosol] + Salicin 6-phosphate [cytosol]

80. L-serine reversible transport via proton symport (periplasm)
   H+ [periplasm] + L-Serine [periplasm] ⇌ H+ [cytosol] + L-Serine [cytosol]

81. Shikimate transport in via proton symport (periplasm)
   H+ [periplasm] + Shikimate [periplasm] → H+ [cytosol] + Shikimate [cytosol]
   Genes: WP_022894593.1 or WP_084512673.1

82. D Tartrate facilitated transport periplasm
   D-tartrate [periplasm] ⇌ D-tartrate [cytosol]

83. D-tartrate transport via proton symport (3 H) (periplasm)
   3 H+ [periplasm] + D-tartrate [periplasm] → 3 H+ [cytosol] + D-tartrate [cytosol]
   Genes: WP_022892808.1

84. Taurine transport via ABC system (periplasm), EC 3.6.3.36
   ATP [cytosol] + H2O [cytosol] + Taurine [periplasm] → ADP [cytosol] + H+ [cytosol] + Phosphate [cytosol] + Taurine [cytosol]
   Genes: (WP_022892840.1 and WP_022894083.1 and WP_022894085.1) or (WP_022892867.1 and WP_022892868.1 and WP_022892869.1)

85. Thymidine transport in via proton symport (periplasm)
   H+ [periplasm] + Thymidine [periplasm] ⇌ H+ [cytosol] + Thymidine [cytosol]

86. Uracil transport in via proton symport (periplasm)
   H+ [periplasm] + Uracil [periplasm] → H+ [cytosol] + Uracil [cytosol]
   Genes: WP_022893540.1

87. Uridine transport in via proton symport (periplasm)
   H+ [periplasm] + Uridine [periplasm] ⇌ H+ [cytosol] + Uridine [cytosol]

88. L-arginine transport via ABC system (periplasm), EC 3.6.3.21
   ATP [cytosol] + H2O [cytosol] + L-Arginine [periplasm] → ADP [cytosol] + L-Arginine [cytosol] + H+ [cytosol] + Phosphate [cytosol]
   Genes: WP_022891032.1 and WP_022894268.1

89. L-arginine transport out via proton antiport (cytoplasm to periplasm)
   L-Arginine [cytosol] + H+ [periplasm] → H+ [cytosol] + L-Arginine [periplasm]
   Genes: WP_026481804.1

90. Iron (II) transport via ABC system (GTP) (periplasm)
   GTP [cytosol] + H2O [cytosol] + Fe2+ [periplasm] → Fe2+ [cytosol] + GDP [cytosol] + H+ [cytosol] + Phosphate [cytosol]
   Genes: WP_022892060.1

91. Iron(II) transport out via antiport (periplasm)
   Fe2+ [cytosol] + H+ [periplasm] + Potassium [periplasm] → H+ [cytosol] + Potassium [cytosol] + Fe2+ [periplasm]

92. Glutathione export via ABC system (cytoplasm to periplasm)
   ATP [cytosol] + Reduced glutathione [cytosol] + H2O [cytosol] → ADP [cytosol] + H+ [cytosol] + Phosphate [cytosol] + Reduced glutathione [periplasm]
   Genes: WP_022893796.1

93. Reduced glutathione via ABC system (periplasm)
   ATP [cytosol] + H2O [cytosol] + Reduced glutathione [periplasm] → ADP [cytosol] + Reduced glutathione [cytosol] + H+ [cytosol] + Phosphate [cytosol]
   Genes: (WP_022892049.1 and WP_022892223.1 and WP_022893273.1 and WP_026482456.1) or (WP_022892223.1 and WP_022893273.1 and WP_022894670.1 and WP_026482456.1) or (WP_022893273.1 and WP_022894413.1 and WP_022894767.1 and WP_026482456.1) or (WP_022893273.1 and WP_022894670.1 and WP_022894840.1 and WP_026482456.1)

94. L-lysine transport via ABC system (periplasm), EC 3.6.3.21
   ATP [cytosol] + H2O [cytosol] + L-Lysine [periplasm] → ADP [cytosol] + H+ [cytosol] + L-Lysine [cytosol] + Phosphate [cytosol]
   Genes: WP_022891032.1 and WP_022894268.1

95. L-lysine transport out via proton antiport (cytoplasm to periplasm)
   L-Lysine [cytosol] + H+ [periplasm] → H+ [cytosol] + L-Lysine [periplasm]
   Genes: WP_022891338.1 or WP_026481804.1

96. Melibiose transport in via symport (periplasm)
   H+ [periplasm] + Melibiose [periplasm] → H+ [cytosol] + Melibiose [cytosol]
   Genes: WP_040425004.1

97. Melibiose transport in via antiport (periplasm)
   Melibiose [cytosol] + H+ [periplasm] → H+ [cytosol] + Melibiose [periplasm]
   Genes: WP_022892747.1

98. Spermidine transport via ABC system (periplasm), EC 3.6.3.31
   ATP [cytosol] + H2O [cytosol] + Spermidine [periplasm] → ADP [cytosol] + H+ [cytosol] + Phosphate [cytosol] + Spermidine [cytosol]
   Genes: (WP_022891137.1 and WP_022891138.1 and WP_022891139.1 and WP_084511825.1) or (WP_022891505.1 and WP_022893115.1 and WP_026481820.1 and WP_040423476.1) or (WP_022893115.1 and WP_026481820.1 and WP_040423476.1 and WP_040424543.1) or (WP_026481820.1 and WP_040423476.1 and WP_040424543.1 and WP_084511825.1)

99. Spermidine transport out via proton antiport (periplasm)
   Spermidine [cytosol] + H+ [periplasm] → H+ [cytosol] + Spermidine [periplasm]

Genes: WP_084511781.1, WP_084512436.1, WP_022892774.1, WP_022893040.1, WP_022891277.1, WP_022892223.1, WP_022893275.1, WP_022893936.1, WP_022894415.1, WP_022893276.1, WP_026482347.1, WP_022891032.1, WP_022894268.1, WP_026481804.1, WP_022892808.1, WP_022892840.1, WP_022894083.1, WP_022894085.1, WP_022891725.1, WP_040424369.1, WP_022891281.1, WP_022892747.1, WP_022892288.1, WP_022892060.1, WP_022891366.1, WP_022891367.1, WP_022891368.1, WP_022891369.1, WP_022894420.1, WP_022891715.1, WP_022893796.1, WP_022892049.1, WP_022893273.1, WP_026482456.1, WP_022894670.1, WP_022894413.1, WP_022894767.1, WP_022894840.1, WP_022893590.1, WP_022893831.1, WP_026482332.1, WP_026482333.1, WP_026482334.1, WP_051159329.1, WP_022891338.1, WP_040425004.1, WP_022892793.1, WP_022892794.1, WP_022892795.1, WP_022892867.1, WP_022892868.1, WP_022892869.1, WP_084511901.1, WP_084511800.1, WP_084511753.1, WP_022891137.1, WP_022891138.1, WP_022891139.1, WP_084511825.1, WP_022891505.1, WP_022893115.1, WP_026481820.1, WP_040423476.1, WP_040424543.1, WP_022894540.1, WP_022893514.1, WP_022894156.1, WP_022894593.1, WP_084512673.1, WP_022893540.1